Pathway: Other types of O-glycan biosynthesis - Gordonia terrae
KEGG pathway gta00514
Organism: Gordonia terrae (Prokaryotes > Bacteria > Actinomycetota > Gordonia)
Projected from a reference pathway through KEGG orthologs, so not all of it need apply to this organism.
Class: Metabolism > Glycan biosynthesis and metabolism

## Reactions
- Dolichyl phosphate D-mannose + [Protein]-L-serine <=> Dolichyl phosphate + G13027 (R07620, EC 2.4.1.109). Catalysed by dolichyl-phosphate-mannose-protein mannosyltransferase: BCM27_07800.
